# Vitamin digestion and absorption - Biomphalaria glabrata (bloodfluke planorb)
KEGG pathway bgt04977
Organism: Biomphalaria glabrata (bloodfluke planorb) (Eukaryotes > Animals > other Protostomes > Mollusks)
Projected from a reference pathway through KEGG orthologs, so not all of it need apply to this organism.
Class: Organismal Systems > Digestive system

Vitamins are a diverse and chemically unrelated group of organic substances that share a common feature of being essential for normal health and well-being. They catalyze numerous biochemical reactions. Because humans and other mammals cannot synthesize these compounds (except for some synthesis of niacin), they must obtain them from exogenous sources via intestinal absorption. Vitamins are classified based on their solubility in water or fat. Most of the water-soluble vitamins are transported across the small intestinal membrane by carrier-mediated mechanisms, but vitamin B12, cobalamin, is transported by a receptor-mediated mechanism. Intestinal absorption of fat-soluble vitamins requires all of the processes needed for fat absorption. After digestion, these vitamins and the products of pancreatic hydrolysis of triglycerides (TG) are emulsified by bile salts to form mixed micelles which are taken up by intestinal enterocytes and incorporated into chylomicrons (CM). CM are then secreted into the lymphatic system, and finally moves into the plasma.

[Interactions and regulation (reference wiring, genes placed by orthology)]
- Cyanocobalamin/Methylcobalamin/Cobamide coenzyme binds 106064335 [MMACHC].

[Genes]
- 106051830: multidrug resistance-associated protein 1-like isoform X1 [K05665; EC 7.6.2.3]
- 106052893: phosphatidylcholine-retinol O-acyltransferase [K00678; EC 2.3.1.135]
- 106053410: multidrug resistance-associated protein 1-like isoform X1 [K05665; EC 7.6.2.3]
- 106054787: pancreatic triacylglycerol lipase [K14073; EC 3.1.1.3]
- 106054951: riboflavin transporter 2-like [K14620]
- 106055337: multidrug resistance-associated protein 1-like [K05665; EC 7.6.2.3]
- 106055497: pancreatic triacylglycerol lipase [K14073; EC 3.1.1.3]
- 106055809: solute carrier family 23 member 1-like [K14611]
- 106055837: proton-coupled folate transporter-like [K14613]
- 106056701: solute carrier family 52, riboflavin transporter, member 3-B-like [K14620]
- 106056706: solute carrier family 52, riboflavin transporter, member 3-B-like [K14620]
- 106056860: proton-coupled folate transporter-like isoform X1 [K14613]
- 106057452: multidrug resistance-associated protein 1-like [K05665; EC 7.6.2.3]
- 106059938: sodium-coupled monocarboxylate transporter 1-like isoform X1 [K14386]
- 106060815: multidrug resistance-associated protein 1-like isoform X1 [K05665; EC 7.6.2.3]
- 106060817: multidrug resistance-associated protein 1-like [K05665; EC 7.6.2.3]
- 106061785: sodium-coupled monocarboxylate transporter 1-like [K14386]
- 106062751: scavenger receptor class B member 1-like [K13885]
- 106063746: solute carrier family 46 member 3-like [K14613]
- 106064335: cyanocobalamin reductase (cyanide-eliminating) / alkylcobalamin dealkylase [K14618; EC 1.16.1.6, 2.5.1.151]
- 106065101: pancreatic triacylglycerol lipase [K14073; EC 3.1.1.3]
- 106065633: pancreatic triacylglycerol lipase [K14073; EC 3.1.1.3]
- 106066523: glutamate carboxypeptidase II (folate hydrolase 1) [K14592; EC 3.4.17.21]
- 106067363: solute carrier family 23 member 2-like [K14611]
- 106068725: solute carrier family 52, riboflavin transporter, member 3-B-like [K14620]
- 106068944: LMBR1 domain-containing protein 1 [K14617]
- 106070173: pancreatic triacylglycerol lipase [K14073; EC 3.1.1.3]
- 106072574: glutamate carboxypeptidase II (folate hydrolase 1) [K14592; EC 3.4.17.21]
- 106072781: multidrug resistance-associated protein 1-like [K05665; EC 7.6.2.3]
- 106073433: multidrug resistance-associated protein 1-like [K05665; EC 7.6.2.3]
- 106075010: sodium-dependent multivitamin transporter-like [K14386]
- 106075135: proton-coupled folate transporter-like [K14613]
- 106075136: proton-coupled folate transporter-like [K14613]
- 106077869: phosphatidylcholine-retinol O-acyltransferase [K00678; EC 2.3.1.135]
- 106078860: LOW QUALITY PROTEIN: multidrug resistance-associated protein 1-like [K05665; EC 7.6.2.3]
- 106079826: glutamate carboxypeptidase II (folate hydrolase 1) [K14592; EC 3.4.17.21]

[Compounds on the reference map, across all species]
NAD+; CoA; FAD; Pyridoxal phosphate; FMN; Thiamin diphosphate; Ascorbate; H+; Biotin; Nicotinamide; Fatty acid; Cholesterol; Cobamide coenzyme; Pyridoxal; Riboflavin; Retinal; Thiamine; Triacylglycerol; Retinol; Folate; Pyridoxamine; Pyridoxamine phosphate; 1-Acyl-sn-glycerol 3-phosphate; Menaquinone; Pantothenate; Sodium cation; Bile salt; 1-Acylglycerol; Phylloquinone; Retinyl ester; beta-Carotene; 2-Acylglycerol; alpha-Tocopherol; Cholesterol ester; Cyanocobalamin; Menadione; Vitamin D3; Biocytin; Methylcobalamin; Hydroxocobalamin; dl-alpha-Tocopherol nicotinate; alpha-Tocopherol acetate

[Related pathways]
- Lysosome; Endocytosis; Cobalamin transport and metabolism
